Organism: Kineothrix MB12-C1, genome GCF_030863805.1 (Clostridia); 7 of 9 orthologous groups of one pathway present.

- SecA, Preprotein translocase subunit SecA (COG0653): RBB56_RS05505 (WP_306721374.1, 854 aa)
- SecE, Preprotein translocase subunit SecE (COG0690): RBB56_RS06210 (WP_306721514.1, 69 aa)
- SecG, Protein translocase subunit SecG (COG1314): RBB56_RS17500 (WP_306720236.1, 79 aa)
- SecY, Preprotein translocase subunit SecY (COG0201): RBB56_RS05975 (WP_306721470.1, 437 aa)
- Srp, Signal recognition particle GTPase Srp/Ffh (COG0541): RBB56_RS17850 (WP_306720293.1, 452 aa)
- FtsY, Signal recognition particle GTPase FtsY (COG0552): RBB56_RS17820 (WP_306720288.1, 315 aa)
- YidC, Membrane protein insertase Oxa1/YidC/SpoIIIJ (COG0706): RBB56_RS09370 (WP_306718591.1, 438 aa)
Not found in this genome: SecB (COG1952), Oxa1 (COG1422)

Pathway or system: Sec pathway.
